Clusters of the STRING functional association network
Organism: Besnoitia besnoiti

AP-3 adaptor complex, and Clathrin adaptor complex: BESB_020860, BESB_080090, BESB_070520, BESB_072720, BESB_034830, BESB_052680
Clathrin coat, and DEx/H-box helicases activate type I IFN and inflammatory cytokines production: BESB_032640, BESB_076310, BESB_084600, BESB_067740, BESB_074450, BESB_044860, BESB_045560, BESB_046290, BESB_000780, BESB_010340
Clathrin coat: BESB_032640, BESB_074450, BESB_045560, BESB_000780, BESB_010340
Mixed, incl. EH domain, and Ferlin family: BESB_026900, BESB_070470, BESB_055750, BESB_067850, BESB_010020
PI Metabolism: BESB_021160, BESB_028890, BESB_029850, BESB_081580, BESB_078510, BESB_014670, BESB_024830, BESB_026470, BESB_074270, BESB_022520, BESB_013880, BESB_014660, BESB_077500, BESB_077570, BESB_062810, BESB_058370, BESB_062990, BESB_006760, BESB_045490, BESB_008060, BESB_008960, BESB_003140, BESB_004680, BESB_006780, BESB_010680, BESB_011280, BESB_008450
Inositol phosphate metabolism: BESB_021160, BESB_028890, BESB_029850, BESB_081580, BESB_078510, BESB_024830, BESB_026470, BESB_022520, BESB_013880, BESB_062810, BESB_058370, BESB_062990, BESB_006760, BESB_008060, BESB_008960, BESB_004680, BESB_006780, BESB_010680, BESB_011280, BESB_008450
Inositol phosphate metabolism: BESB_021160, BESB_028890, BESB_029850, BESB_081580, BESB_078510, BESB_026470, BESB_013880, BESB_058370, BESB_006760, BESB_008060, BESB_008960, BESB_004680, BESB_010680, BESB_011280, BESB_008450
Inositol phosphate metabolism: BESB_028890, BESB_029850, BESB_081580, BESB_078510, BESB_026470, BESB_058370, BESB_008060, BESB_008960, BESB_004680, BESB_010680
Inositol lipid-mediated signaling, and Synthesis of PIPs in the nucleus: BESB_078510, BESB_026470, BESB_058370, BESB_004680, BESB_010680
Synthesis of PIPs at the late endosome membrane: BESB_014670, BESB_014660, BESB_077500, BESB_077570, BESB_003140
Domain in homologues of a S. cerevisiae phosphatidylinositol transfer protein (Sec14p), and Sterol binding: BESB_025580, BESB_027250, BESB_025770, BESB_065810, BESB_072310, BESB_012550, BESB_052590, BESB_045100, BESB_048110, BESB_066750, BESB_066950, BESB_036380, BESB_006520
Sterol binding, and Domain in homologues of a S. cerevisiae phosphatidylinositol transfer protein (Sec14p): BESB_027250, BESB_025770, BESB_072310, BESB_045100, BESB_048110, BESB_036380
Domain in homologues of a S. cerevisiae phosphatidylinositol transfer protein (Sec14p): BESB_065810, BESB_012550, BESB_052590, BESB_066750, BESB_066950, BESB_006520
Snf7 family, and Vps4 oligomerisation, C-terminal: BESB_078940, BESB_077510, BESB_079280, BESB_047610, BESB_005120
Autophagy, and Protein retention in Golgi apparatus: BESB_021300, BESB_019350, BESB_021850, BESB_083080, BESB_075920, BESB_072600, BESB_071670, BESB_012830, BESB_074610, BESB_065610, BESB_080600, BESB_062650, BESB_014990, BESB_018700, BESB_085110, BESB_072980, BESB_078560, BESB_074580, BESB_072140, BESB_066990, BESB_069530, BESB_056820, BESB_062390, BESB_010400, BESB_056440, BESB_034240, BESB_046240, BESB_036900, BESB_007530, BESB_003530, BESB_009590, BESB_009440
Autophagy, and Protein ufmylation: BESB_021300, BESB_021850, BESB_083080, BESB_075920, BESB_072600, BESB_071670, BESB_012830, BESB_080600, BESB_062650, BESB_014990, BESB_018700, BESB_085110, BESB_072980, BESB_078560, BESB_072140, BESB_066990, BESB_069530, BESB_056820, BESB_062390, BESB_010400, BESB_056440, BESB_034240, BESB_046240, BESB_036900, BESB_007530, BESB_003530, BESB_009590
Phagophore assembly site, and Autophagy: BESB_021300, BESB_021850, BESB_083080, BESB_075920, BESB_071670, BESB_012830, BESB_080600, BESB_014990, BESB_018700, BESB_085110, BESB_078560, BESB_056820, BESB_010400, BESB_056440, BESB_034240, BESB_046240, BESB_036900, BESB_007530
Autophagy - other: BESB_083080, BESB_071670, BESB_012830, BESB_080600, BESB_018700, BESB_085110, BESB_078560, BESB_056820, BESB_010400, BESB_034240, BESB_046240, BESB_036900, BESB_007530
Phagophore assembly site: BESB_071670, BESB_080600, BESB_085110, BESB_078560, BESB_056820, BESB_034240, BESB_046240, BESB_007530
Autophagy: BESB_083080, BESB_012830, BESB_018700, BESB_010400, BESB_036900
Protein ufmylation, and ThiF family: BESB_072600, BESB_072140, BESB_066990, BESB_069530, BESB_062390, BESB_003530, BESB_009590
Mixed, incl. Zinc finger, RING-type, and Peptidase S8, subtilisin-related: BESB_028700, BESB_012500, BESB_026080, BESB_017270, BESB_012210, BESB_030750, BESB_015220, BESB_030010, BESB_025020, BESB_031040, BESB_064590, BESB_028250, BESB_026870, BESB_016890, BESB_022890, BESB_019480, BESB_058450, BESB_021440, BESB_064600, BESB_082500, BESB_018010, BESB_082250, BESB_059360, BESB_083520, BESB_015230, BESB_068470, BESB_082290, BESB_071630, BESB_079830, BESB_078680, BESB_047510, BESB_056350, BESB_075320, BESB_065030, BESB_059830, BESB_039270, BESB_004990, BESB_050460, BESB_006590, BESB_003160, BESB_036620, BESB_044180, BESB_009370, BESB_002050, BESB_034490, BESB_010210, BESB_004750, BESB_045940, BESB_048820, BESB_037840, BESB_037050, BESB_001490, BESB_007980, BESB_004210, BESB_007110
Zinc finger, RING-type, and Peptidase S8, subtilisin-related: BESB_026080, BESB_017270, BESB_012210, BESB_015220, BESB_030010, BESB_025020, BESB_031040, BESB_028250, BESB_026870, BESB_016890, BESB_019480, BESB_058450, BESB_082250, BESB_059360, BESB_083520, BESB_068470, BESB_071630, BESB_079830, BESB_078680, BESB_047510, BESB_056350, BESB_075320, BESB_065030, BESB_059830, BESB_004990, BESB_050460, BESB_006590, BESB_036620, BESB_044180, BESB_009370, BESB_002050, BESB_010210, BESB_004750, BESB_045940, BESB_037050, BESB_001490, BESB_007980, BESB_007110
Zinc finger, RING-type, and Peptidase S8, subtilisin-related: BESB_017270, BESB_012210, BESB_015220, BESB_025020, BESB_031040, BESB_028250, BESB_016890, BESB_019480, BESB_082250, BESB_083520, BESB_068470, BESB_078680, BESB_047510, BESB_075320, BESB_065030, BESB_059830, BESB_004990, BESB_050460, BESB_006590, BESB_036620, BESB_009370, BESB_002050, BESB_010210, BESB_004750, BESB_045940, BESB_037050, BESB_001490, BESB_007980, BESB_007110
Peptidase S8, subtilisin-related, and Zinc finger, RING-type: BESB_017270, BESB_012210, BESB_025020, BESB_031040, BESB_028250, BESB_016890, BESB_082250, BESB_068470, BESB_078680, BESB_075320, BESB_065030, BESB_004990, BESB_006590, BESB_036620, BESB_009370, BESB_002050, BESB_010210, BESB_004750, BESB_045940, BESB_037050, BESB_001490, BESB_007980
Mixed, incl. Peptidase S8, subtilisin-related, and E3 ubiquitin-protein ligase RING1-like: BESB_017270, BESB_012210, BESB_025020, BESB_031040, BESB_016890, BESB_082250, BESB_075320, BESB_065030, BESB_004990, BESB_006590, BESB_036620, BESB_009370, BESB_002050, BESB_010210, BESB_004750, BESB_037050, BESB_007980
Mixed, incl. Peptidase S8, subtilisin-related, and E3 ubiquitin-protein ligase RING1-like: BESB_017270, BESB_012210, BESB_025020, BESB_031040, BESB_016890, BESB_075320, BESB_065030, BESB_006590, BESB_004750, BESB_037050, BESB_007980
Peptidase S8, subtilisin, His-active site, and RING finger protein 11, RING-H2 finger: BESB_017270, BESB_031040, BESB_065030, BESB_004750, BESB_007980
Peptidyl-lysine monomethylation, and Protein K48-linked deubiquitination: BESB_030010, BESB_026870, BESB_058450, BESB_059360, BESB_044180
Mixed, incl. Peptidase M14, carboxypeptidase A, and Kazal domain: BESB_028700, BESB_012500, BESB_030750, BESB_064590, BESB_022890, BESB_021440, BESB_064600, BESB_018010, BESB_015230, BESB_082290, BESB_039270, BESB_003160, BESB_034490, BESB_048820, BESB_037840, BESB_004210
Mixed, incl. Peptidase M14, carboxypeptidase A, and Kazal domain: BESB_012500, BESB_030750, BESB_064590, BESB_022890, BESB_064600, BESB_018010, BESB_003160, BESB_034490, BESB_048820, BESB_037840, BESB_004210
Serine-type endopeptidase inhibitor activity, and PAN domain: BESB_064590, BESB_022890, BESB_064600, BESB_018010, BESB_034490
Mixed, incl. Lysine-acetylated histone binding, and TRAF-like: BESB_016870, BESB_018670, BESB_076250, BESB_084820, BESB_079020, BESB_035830, BESB_053480, BESB_047980, BESB_009770, BESB_047990, BESB_049720, BESB_035750, BESB_037710, BESB_008930, BESB_002610
Lysine-acetylated histone binding, and Phagocytosis: BESB_076250, BESB_084820, BESB_035830, BESB_053480, BESB_047980, BESB_009770, BESB_047990, BESB_035750, BESB_037710, BESB_002610
Phagocytosis, and Lysine-acetylated histone binding: BESB_076250, BESB_084820, BESB_047980, BESB_047990, BESB_002610
TRAF-like, and Macro domain: BESB_016870, BESB_018670, BESB_079020, BESB_049720, BESB_008930
Mixed, incl. B9-type C2 domain, and Lysine methyltransferase: BESB_019790, BESB_012400, BESB_076760, BESB_073600, BESB_024290, BESB_014250, BESB_076130, BESB_044810, BESB_045610, BESB_067400, BESB_004530, BESB_010520
B9-type C2 domain, and Protein kinase C conserved region 2 (CalB): BESB_076760, BESB_024290, BESB_076130, BESB_045610, BESB_010520
Mixed, incl. Endoplasmic reticulum protein-containing complex, and Nucleotide-sugar transmembrane transport: BESB_027200, BESB_029400, BESB_077850, BESB_082840, BESB_028860, BESB_083740, BESB_081330, BESB_079950, BESB_028950, BESB_019570, BESB_026440, BESB_012330, BESB_024420, BESB_019330, BESB_016310, BESB_060350, BESB_084900, BESB_018000, BESB_065260, BESB_081460, BESB_066570, BESB_056290, BESB_067570, BESB_052160, BESB_057590, BESB_085120, BESB_082490, BESB_053160, BESB_058410, BESB_085560, BESB_045900, BESB_072390, BESB_050410, BESB_067560, BESB_037230, BESB_039770, BESB_004460, BESB_010900, BESB_004800, BESB_046580, BESB_038640, BESB_036250, BESB_002620, BESB_040840, BESB_004320, BESB_039250, BESB_005320, BESB_010130, BESB_008880, BESB_010780, BESB_009890, BESB_010040
Endoplasmic reticulum protein-containing complex, and Insertion of tail-anchored proteins into the endoplasmic reticulum membrane: BESB_027200, BESB_082840, BESB_028860, BESB_079950, BESB_026440, BESB_024420, BESB_016310, BESB_060350, BESB_018000, BESB_065260, BESB_081460, BESB_066570, BESB_056290, BESB_052160, BESB_057590, BESB_085120, BESB_082490, BESB_053160, BESB_085560, BESB_045900, BESB_072390, BESB_037230, BESB_039770, BESB_010900, BESB_046580, BESB_002620, BESB_040840, BESB_004320, BESB_039250, BESB_005320, BESB_010130, BESB_010780, BESB_009890, BESB_010040
